Pathway: Ethylbenzene degradation - Novosphingobium aromaticivorans
KEGG pathway nar00642
Organism: Novosphingobium aromaticivorans (Prokaryotes > Bacteria > Alphaproteobacteria > Novosphingobium)
Derived from the reference map by orthology, which does not show that the pathway is active here.
Class: Metabolism > Xenobiotics biodegradation and metabolism

Reactions
  Ethylbenzene => Styrene. Ethylbenzene <=> Styrene + 2 H+ (R05424, EC 1.14.12.12). Catalysed by naphthalene 1,2-dioxygenase subunit alpha: Saro_3901.
  Ethylbenzene => (S)-1-Phenylethanol. Ethylbenzene + Oxygen + NADH + H+ <=> (S)-1-Phenylethanol + NAD+ + H2O (R05425, EC 1.14.12.12). Catalysed by naphthalene 1,2-dioxygenase subunit alpha: Saro_3901.
  Acetophenone => 2-Hydroxyacetophenone. 2 Acetophenone + Oxygen <=> 2 2-Hydroxyacetophenone (R05427, EC 1.14.12.12). Catalysed by naphthalene 1,2-dioxygenase subunit alpha: Saro_3901.
  (S)-1-Phenylethanol => Acetophenone. (S)-1-Phenylethanol + Oxygen + NADH + H+ <=> Acetophenone + NAD+ + 2 H2O (R05426, EC 1.14.12.12). Catalysed by naphthalene 1,2-dioxygenase subunit alpha: Saro_3901.
  Ethylbenzene => cis-1,2-Dihydro-3-ethylcatechol. Ethylbenzene + Oxygen + NADH + H+ <=> cis-1,2-Dihydro-3-ethylcatechol + NAD+ (R05440, EC 1.14.12.-). Catalysed by ethylbenzene dioxygenase subunit alpha: Saro_3842; ethylbenzene dioxygenase subunit beta: Saro_3843, Saro_3841; ethylbenzene dioxygenase ferredoxin component: Saro_3866.
  3-Ethylcatechol => 2-Hydroxy-6-oxo-octa-2,4-dienoate. 3-Ethylcatechol + Oxygen <=> 2-Hydroxy-6-oxo-octa-2,4-dienoate + H+ (R05416, EC 1.13.11.-). Catalysed by 2,3-dihydroxyethylbenzene 1,2-dioxygenase: Saro_3865.
